MapMan bin: Nucleotide metabolism > purines > catabolism > allantoinase
Species: Gossypium hirsutum
Database: MapMan bin assignment (PLAZA 5.0)
Identifier: 6.1.5.7
Parent bin: Nucleotide metabolism > purines > catabolism

Genes assigned to this bin (2):
- Gohir.D10G025500
- Gohir.A10G024800
